Organism: Streptomyces spectabilis. Proteins placed by automatic annotation (unreviewed entries).

Member: 3-hydroxyacyl-CoA dehydrogenase (EC 1.1.1.35). Genes: FHS40_006308 (A0A5P2XF56), FHS40_004138 (A0A5P2XJM1)
  a (3S)-3-hydroxyacyl-CoA + NAD(+) = a 3-oxoacyl-CoA + NADH + H(+) [RHEA:22432]

Pathway: fatty acid beta-oxidation (lipid metabolism) in Streptomyces spectabilis.
